Thiamine metabolism in Paeniclostridium sordellii UMC4401
Subsystem of AGORA2 Paeniclostridium sordellii UMC4401, a genome-scale metabolic model of Paeniclostridium sordellii UMC4401, version 2.01. It holds 7 reactions and 10 genes.
Reactions are grouped by the subsystem they have in other AGORA2 strains.

1. thiazole phosphate synthesis
   ATP + L-cysteine + 1-deoxy-D-xylulose 5-phosphate + L-tyrosine -> 4-Hydroxy-benzyl alcohol + 4-Methyl-5-(2-phosphoethyl)-thiazole + L-alanine + AMP + Carbon dioxide + Water + proton + Diphosphate  (cytoplasm)
   Genes: unknown gene and (Paeniclostridium_sordellii_UMC4401__.RAST.CDS.1220 or Paeniclostridium_sordellii_UMC4401__.RAST.CDS.3390 or Paeniclostridium_sordellii_UMC4401__.RAST.CDS.263 or Paeniclostridium_sordellii_UMC4401__.RAST.CDS.3129 or Paeniclostridium_sordellii_UMC4401__.RAST.CDS.3211) and unknown genes

2. thiamine-phosphate diphosphorylase, EC 2.5.1.3
   2-Methyl-4-amino-5-hydroxymethylpyrimidine diphosphate + 4-Methyl-5-(2-phosphoethyl)-thiazole + proton -> Diphosphate + Thiamin monophosphate  (cytoplasm)
   Genes: Paeniclostridium_sordellii_UMC4401__.RAST.CDS.497

3. Thiamin Pyrophosphokinase (Ec 2.7.6.2)
   ATP + Thiamin -> AMP + proton + Thiamine diphosphate  (cytoplasm)
   Genes: Paeniclostridium_sordellii_UMC4401__.RAST.CDS.2421

4. thiaminase, EC 3.5.99.2
   Water + Thiamin -> 4-Amino-5-hydroxymethyl-2-methylpyrimidine + 4-Methyl-5-(2-hydroxyethyl)-thiazole + proton  (cytoplasm)
   Genes: Paeniclostridium_sordellii_UMC4401__.RAST.CDS.495

5. hydroxymethylpyrimidine kinase (ATP), EC 2.7.1.49
   4-Amino-5-hydroxymethyl-2-methylpyrimidine + ATP -> 4-Amino-2-methyl-5-phosphomethylpyrimidine + ADP + proton  (cytoplasm)
   Genes: Paeniclostridium_sordellii_UMC4401__.RAST.CDS.493

6. phosphomethylpyrimidine kinase, EC 2.7.4.7
   4-Amino-2-methyl-5-phosphomethylpyrimidine + ATP -> 2-Methyl-4-amino-5-hydroxymethylpyrimidine diphosphate + ADP  (cytoplasm)
   Genes: Paeniclostridium_sordellii_UMC4401__.RAST.CDS.493

7. hydroxyethylthiazole kinase, EC 2.7.1.50
   4-Methyl-5-(2-hydroxyethyl)-thiazole + ATP -> 4-Methyl-5-(2-phosphoethyl)-thiazole + ADP + proton  (cytoplasm)
   Genes: Paeniclostridium_sordellii_UMC4401__.RAST.CDS.494

Genes: Paeniclostridium_sordellii_UMC4401__.RAST.CDS.494, Paeniclostridium_sordellii_UMC4401__.RAST.CDS.493, Paeniclostridium_sordellii_UMC4401__.RAST.CDS.1220, Paeniclostridium_sordellii_UMC4401__.RAST.CDS.3390, Paeniclostridium_sordellii_UMC4401__.RAST.CDS.263, Paeniclostridium_sordellii_UMC4401__.RAST.CDS.3129, Paeniclostridium_sordellii_UMC4401__.RAST.CDS.3211, Paeniclostridium_sordellii_UMC4401__.RAST.CDS.2421, Paeniclostridium_sordellii_UMC4401__.RAST.CDS.495, Paeniclostridium_sordellii_UMC4401__.RAST.CDS.497